One subsystem of phaeogem Aureococcus anophagefferens, a genome-scale metabolic model of Aureococcus anophagefferens: 3 reactions and 9 genes.

1. L-2-Aminoadipate:2-oxoglutarate aminotransferase
   L-2-aminoadipate + 2-oxoglutarate <-> L-glutamate + 2-oxoadipate  (cytosol)
   Genes: (EGB10649 and EGB05041 and EGB03055) or (EGB12321) or (EGB03102) or (EGB07567)

2. N6-(L-1,3-Dicarboxypropyl)-L-lysine:NADP+ oxidoreductase
   H+ + L-glutamate + (S)-2-amino-6-oxohexanoate + NADPH -> L-saccharopine + NADP+ + H2O  (cytosol)
   Genes: (EGB13165) or (EGB07261)

3. Homoisocitrate hydro-lyase
   cis-homoaconitate + H2O -> (1R,2S)-homoisocitrate  (cytosol)
   Genes: EGB07541

Subsystem: L-lysine biosynthesis IV